5-phospho-alpha-D-ribose 1-diphosphate biosynthesis in Prauserella flavalba

Class: Metabolic intermediate biosynthesis. Proteins placed by automatic annotation (unreviewed entries).

Sub-pathway: 5-phospho-alpha-D-ribose 1-diphosphate from D-ribose 5-phosphate (route I)
Step 1 of 1: ribose-phosphate diphosphokinase (EC 2.7.6.1). Genes: prs (BA062_32735, A0A318M048)
  D-ribose 5-phosphate + ATP = 5-phospho-alpha-D-ribose 1-diphosphate + AMP + H(+) [RHEA:15609]
